# Amino acid metabolism > degradation > branched-chain amino acid

Organism: Trifolium pratense
Source: MapMan bin assignment (PLAZA 5.0)

Amino acid metabolism > degradation > branched-chain amino acid > branched-chain aminotransferase (BCAT) (3):
- TPR.G22333
- TPR.G27860
- TPR.G30214

Amino acid metabolism > degradation > branched-chain amino acid > branched-chain alpha-keto acid dehydrogenase complex (3):
- TPR.G12526
- TPR.G3182
- TPR.G5560

Amino acid metabolism > degradation > branched-chain amino acid > isovaleryl-CoA-dehydrogenase (IVDH) (1):
TPR.G15539

Amino acid metabolism > degradation > branched-chain amino acid > 3-hydroxyisobutyryl-CoA hydrolase (CHY) (4):
TPR.G2834, TPR.G38835, TPR.G27272, TPR.G9780

Amino acid metabolism > degradation > branched-chain amino acid > leucine (5):
TPR.G10468 TPR.G12695 TPR.G643 TPR.G25684 TPR.G11875

Amino acid metabolism > degradation > branched-chain amino acid > valine (3):
- TPR.G16887
- TPR.G26338
- TPR.G9502

Amino acid metabolism > degradation > branched-chain amino acid > isoleucine (1):
TPR.G26338

Amino acid metabolism > degradation > branched-chain amino acid > acyl-CoA dehydrogenase oxidation (3):
TPR.G18865, TPR.G26440, TPR.G25908

Identifier: 4.2.7
Parent bin: Amino acid metabolism > degradation
Child terms with annotated genes: Amino acid metabolism > degradation > branched-chain amino acid > branched-chain aminotransferase (BCAT) (3); Amino acid metabolism > degradation > branched-chain amino acid > branched-chain alpha-keto acid dehydrogenase complex (3); Amino acid metabolism > degradation > branched-chain amino acid > isovaleryl-CoA-dehydrogenase (IVDH) (1); Amino acid metabolism > degradation > branched-chain amino acid > 3-hydroxyisobutyryl-CoA hydrolase (CHY) (4); Amino acid metabolism > degradation > branched-chain amino acid > leucine (5); Amino acid metabolism > degradation > branched-chain amino acid > valine (3); Amino acid metabolism > degradation > branched-chain amino acid > isoleucine (1); Amino acid metabolism > degradation > branched-chain amino acid > acyl-CoA dehydrogenase oxidation (3)
